AGORA2 Bacteroides thetaiotaomicron ERR1022331: Alanine and aspartate metabolism
Organism: Bacteroides thetaiotaomicron ERR1022331
10 reactions and 14 genes.

- L-alanine + H2O + NAD+ <-> H+ + NADH + Ammonium + Pyruvate in the cytosol. Alanine dehydrogenase (EC 1.4.1.1), encoded by ERR1022331.contigs.RAST.CDS.765.
- L-alanine <-> D-alanine in the cytosol. Alanine Racemase (EC 5.1.1.1), encoded by ERR1022331.contigs.RAST.CDS.4078.
- 2 D-alanine + ATP -> ADP + D-Alanyl-D-alanine + H+ + phosphate in the cytosol. D-alanine--D-alanine ligase (EC 6.3.2.4), no gene assigned.
- N(omega)-(L-Arginino)succinate <-> L-arginine + Fumarate in the cytosol. Argininosuccinate Lyase (EC 4.3.2.1), encoded by ERR1022331.contigs.RAST.CDS.1600.
- L-aspartate + ATP + L-citrulline -> AMP + N(omega)-(L-Arginino)succinate + H+ + Diphosphate in the cytosol. Argininosuccinate Synthase (EC 6.3.4.5), encoded by ERR1022331.contigs.RAST.CDS.313.
- L-aspartate + ATP + L-glutamine + H2O -> AMP + L-asparagine + L-glutamate + H+ + Diphosphate in the cytosol. Asparagine Synthase (Glutamine-Hydrolysing) (EC 6.3.5.4), encoded by ERR1022331.contigs.RAST.CDS.3746.
- L-asparagine + H2O -> L-aspartate + Ammonium in the cytosol. L-Asparagine Amidohydrolase / Cyanoamino Acid Metabolism / Nitrogen Metabolism Ec:3.5.1.1 Ec:3.5.1.38, encoded by ERR1022331.contigs.RAST.CDS.4958.
- L-aspartate + ATP + Ammonium -> AMP + L-asparagine + H+ + Diphosphate in the cytosol. asparagine synthetase (EC 6.3.1.1), encoded by ERR1022331.contigs.RAST.CDS.1355.
- L-aspartate -> Fumarate + Ammonium in the cytosol. L-aspartase (EC 4.3.1.1), encoded by ERR1022331.contigs.RAST.CDS.4960.
- 2-Oxoglutarate + L-aspartate <-> L-glutamate + Oxaloacetate in the cytosol. Aspartate Transaminase (EC 2.6.1.1), encoded by ERR1022331.contigs.RAST.CDS.2777 or ERR1022331.contigs.RAST.CDS.2369 or ERR1022331.contigs.RAST.CDS.1981 or ERR1022331.contigs.RAST.CDS.1748 or ERR1022331.contigs.RAST.CDS.909 or ERR1022331.contigs.RAST.CDS.3180.

Genes: ERR1022331.contigs.RAST.CDS.765, ERR1022331.contigs.RAST.CDS.4078, ERR1022331.contigs.RAST.CDS.1600, ERR1022331.contigs.RAST.CDS.313, ERR1022331.contigs.RAST.CDS.3746, ERR1022331.contigs.RAST.CDS.1355, ERR1022331.contigs.RAST.CDS.4960, ERR1022331.contigs.RAST.CDS.2777, ERR1022331.contigs.RAST.CDS.2369, ERR1022331.contigs.RAST.CDS.1981, ERR1022331.contigs.RAST.CDS.1748, ERR1022331.contigs.RAST.CDS.909, ERR1022331.contigs.RAST.CDS.3180, ERR1022331.contigs.RAST.CDS.4958